Starch and sucrose metabolism - Xanthomonas euroxanthea
KEGG pathway xeu00500
Organism: Xanthomonas euroxanthea (Prokaryotes > Bacteria > other Gammaproteobacteria > Xanthomonas)
Projected from a reference pathway through KEGG orthologs, so not all of it need apply to this organism.
Only part of this genome's gene assignments is listed here.
Class: Metabolism > Carbohydrate metabolism

Trehalose biosynthesis, D-glucose-1P => trehalose (module M00565, partly present)
1. D-Glucose 1-phosphate => ADP-glucose. Reaction R00948.
2. ADP-glucose => Amylose. ADP-glucose + Amylose <=> ADP + Amylose (R02421, EC 2.4.1.21). Catalysed by starch synthase: glgA (XSP_000412).
3. Amylose => Starch. Reaction R02110.
4. Starch => Maltodextrin. Starch + n H2O <=> (n+1) Maltodextrin (R11261, EC 3.2.1.68). Catalysed by isoamylase: glgX (XSP_000418), glgX (XSP_003128).
5. Maltodextrin <=> 1-alpha-D-[(1->4)-alpha-D-Glucosyl](n-1)-alpha-D-glucopyranoside (R01824, EC 5.4.99.15). Catalysed by (1->4)-alpha-D-glucan 1-alpha-D-glucosylmutase: treY (XSP_000416).
6. 1-alpha-D-[(1->4)-alpha-D-Glucosyl](n-1)-alpha-D-glucopyranoside => alpha,alpha-Trehalose. 1-alpha-D-[(1->4)-alpha-D-Glucosyl](n-1)-alpha-D-glucopyranoside + H2O <=> alpha,alpha-Trehalose + Maltodextrin (R11256, EC 3.2.1.141). Catalysed by maltooligosyltrehalose trehalohydrolase: treZ (XSP_000414).

Further reactions
* D-Glucose 1-phosphate => UDP-glucose. UTP + D-Glucose 1-phosphate <=> Diphosphate + UDP-glucose (R00289, EC 2.7.7.9). Catalysed by UTP--glucose-1-phosphate uridylyltransferase: galU (XSP_002304).
* Starch => D-Glucose 1-phosphate. Starch + Orthophosphate <=> Amylose + D-Glucose 1-phosphate (R02111, EC 2.4.1.1). Catalysed by 4-alpha-glucanotransferase: XSP_000415.
* D-Glucose 1-phosphate <=> D-Glucose 6-phosphate (R08639, EC 5.4.2.2). Catalysed by phosphomannomutase / phosphoglucomutase: XSP_003416, XSP_003713.
* D-Glucose 1-phosphate => CDP-glucose. CTP + D-Glucose 1-phosphate <=> Diphosphate + CDP-glucose (R00956, EC 2.7.7.33). Catalysed by glucose-1-phosphate cytidylyltransferase: rfbF (XSP_002136).
* D-Glucose => D-Glucose 6-phosphate. ATP + D-Glucose <=> ADP + D-Glucose 6-phosphate (R00299, EC 2.7.1.2). Catalysed by glucokinase: XSP_002256.
* alpha,alpha-Trehalose => D-Glucose. alpha,alpha-Trehalose + H2O <=> 2 D-Glucose (R00010, EC 3.2.1.28). Catalysed by alpha,alpha-trehalase: treA (XSP_000628).
* D-Glucose 6-phosphate <=> D-Fructose 6-phosphate (R00771, EC 5.3.1.9). Catalysed by glucose-6-phosphate isomerase: pgi (XSP_001888).
* UDP-glucose + D-Glucose 6-phosphate => alpha,alpha'-Trehalose 6-phosphate. UDP-glucose + alpha-D-Glucose 6-phosphate <=> UDP + alpha,alpha'-Trehalose 6-phosphate (R02737, EC 2.4.1.15). Catalysed by trehalose 6-phosphate synthase: otsA (XSP_003105).
* alpha,alpha'-Trehalose 6-phosphate => alpha,alpha-Trehalose. alpha,alpha'-Trehalose 6-phosphate + H2O <=> alpha,alpha-Trehalose + Orthophosphate (R02778, EC 3.1.3.12). Catalysed by trehalose 6-phosphate phosphatase: otsB (XSP_003103).
* Cellobiose => D-Glucose. Cellobiose + H2O <=> 2 D-Glucose (R00306, EC 3.2.1.21). Catalysed by beta-glucosidase: XSP_000465, XSP_001200, XSP_001484, XSP_001892, XSP_002989, XSP_003671, XSP_003976.
* Cellulose => Cellodextrin. Cellulose + H2O <=> Cellulose + Cellodextrin (R11307, EC 3.2.1.4). Catalysed by endoglucanase: XSP_000029, XSP_000355.
* Cellodextrin => Cellobiose + D-Glucose. Cellodextrin + (n-2) H2O <=> (n-2) D-Glucose + Cellobiose (R02887, EC 3.2.1.21). Catalysed by beta-glucosidase: XSP_000465, XSP_001200, XSP_001484, XSP_001892, XSP_002989, XSP_003671, XSP_003976.
* Cellodextrin <=> Cellobiose (R11308, EC 3.2.1.4). Catalysed by endoglucanase: XSP_000029, XSP_000355.
* Starch <=> Dextrin + Maltose (R02112, EC 3.2.1.1). Catalysed by maltose alpha-D-glucosyltransferase / alpha-amylase: treS (XSP_000152).
* Maltose <=> alpha,alpha-Trehalose (R01557, EC 5.4.99.16). Catalysed by maltose alpha-D-glucosyltransferase / alpha-amylase: treS.
* Maltose => D-Glucose + Amylose. Amylose + n D-Glucose <=> n Maltose (R05196, EC 2.4.1.25). Catalysed by 4-alpha-glucanotransferase: XSP_000415.
* Maltodextrin => Maltose. Maltodextrin + H2O <=> Maltose (R11262, EC 3.2.1.1). Catalysed by maltose alpha-D-glucosyltransferase / alpha-amylase: treS.
* D-Fructose => D-Fructose 6-phosphate. ATP + D-Fructose <=> ADP + D-Fructose 6-phosphate (R00760, EC 2.7.1.4). Catalysed by fructokinase: XSP_001624.
* Sucrose => D-Fructose + Amylose. Sucrose + Amylose <=> D-Fructose + Amylose (R01823, EC 2.4.1.4). Catalysed by amylosucrase: XSP_003326.
* beta-D-Glucoside => D-Glucose. beta-D-Glucoside + H2O <=> D-Glucose + ROH (R03527, EC 3.2.1.21). Catalysed by beta-glucosidase: XSP_000465, XSP_001200, XSP_001484, XSP_001892, XSP_002989, XSP_003671, XSP_003976.
